Organism: Stenotrophomonas beteli. Proteins placed by automatic annotation (unreviewed entries).

Sub-pathway: L-isoleucine from 2-oxobutanoate
Step 1 of 4: acetolactate synthase (EC 2.2.1.6). Genes: ARC23_15300 (A0A0R0AWP7)
  2 pyruvate + H(+) = (2S)-2-acetolactate + CO2 [RHEA:25249]
Step 2 of 4: ketol-acid reductoisomerase (NADP(+)) (EC 1.1.1.86); ketol-acid reductoisomerase [NAD(P)(+)] (EC 1.1.1.383). Genes: ilvC (ARC23_15305, A0A0R0B4F9)
  (2R)-2,3-dihydroxy-3-methylbutanoate + NADP(+) = (2S)-2-acetolactate + NADPH + H(+) [RHEA:22068]
  (2R,3R)-2,3-dihydroxy-3-methylpentanoate + NADP(+) = (S)-2-ethyl-2-hydroxy-3-oxobutanoate + NADPH + H(+) [RHEA:13493]
Step 3 of 4: dihydroxy-acid dehydratase (EC 4.2.1.9). Genes: ilvD (ARC23_02300, A0A0R0B534)
  (2R,3R)-2,3-dihydroxy-3-methylpentanoate = (S)-3-methyl-2-oxopentanoate + H2O [RHEA:27694]
  (2R)-2,3-dihydroxy-3-methylbutanoate = 3-methyl-2-oxobutanoate + H2O [RHEA:24809]
Step 4 of 4: branched-chain-amino-acid transaminase (EC 2.6.1.42). Genes: ARC23_09080 (A0A0R0B2Y5)
  L-leucine + 2-oxoglutarate = 4-methyl-2-oxopentanoate + L-glutamate [RHEA:18321]
  L-valine + 2-oxoglutarate = 3-methyl-2-oxobutanoate + L-glutamate [RHEA:24813]
  L-isoleucine + 2-oxoglutarate = (S)-3-methyl-2-oxopentanoate + L-glutamate [RHEA:24801]

Pathway: L-isoleucine biosynthesis (amino-acid biosynthesis) in Stenotrophomonas beteli.
